A KEGG organism pathway
Organism: Rissa tridactyla (black-legged kittiwake) (Eukaryotes > Animals > Birds > other Neoaves)
Projected from a reference pathway through KEGG orthologs, so not all of it need apply to this organism.

[Interactions and regulation (reference wiring, genes placed by orthology)]
- The complex of EEA1 + RAB5A/RAB5B/RAB5C binds PIK3C3.
- The complex of DYNC1H1 group (DYNC1H1, DYNC2H1, DYNC1I1, DYNC1I2, DYNC1LI1, DYNC1LI2) + RAB7A/RAB7B + RILP binds the complex of 128900340 [TUBA] group (128900340 [TUBA], 128901254 [TUBA], 128901255 [TUBA], 128903962 [TUBA], 128903964 [TUBA], 128903968 [TUBA], 128904868 [TUBA], 128904873 [TUBA], 128906582 [TUBA], 128906584 [TUBA], 128910929 [TUBA], 128912600 [TUBA], 128912882 [TUBA]) + TUBB6 group (TUBB6, TUBB3, TUBB1, TUBB4B, 128905486 [TUBB], 128905603 [TUBB]).
- 128900340 [TUBA] group binds TUBB6 group.

[Genes]
- PIK3C3 (128902211): phosphatidylinositol 3-kinase catalytic subunit type 3 isoform X1 [K00914; EC 2.7.1.137]
- PIKFYVE (128912834): 1-phosphatidylinositol 3-phosphate 5-kinase isoform X1 [K00921; EC 2.7.1.150]
- PIK3CB (128911358): phosphatidylinositol 4,5-bisphosphate 3-kinase catalytic subunit beta isoform [K00922; EC 2.7.1.153]
- PIK3CA (128911807): phosphatidylinositol 4,5-bisphosphate 3-kinase catalytic subunit alpha isoform isoform X1 [K00922; EC 2.7.1.153]
- PIK3CD (128918276): phosphatidylinositol 4,5-bisphosphate 3-kinase catalytic subunit delta isoform isoform X1 [K00922; EC 2.7.1.153]
- 128910815: intestinal-type alkaline phosphatase-like [K01077; EC 3.1.3.1]
- 128911285: intestinal-type alkaline phosphatase-like [K01077; EC 3.1.3.1]
- 128900724: duodenase-1-like [K01319; EC 3.4.21.20]
- CTSB (128906510): cathepsin B isoform X1 [K01363; EC 3.4.22.1]
- 128900570: procathepsin L-like isoform X1 [K01365; EC 3.4.22.15]
- CTSL (128902251): procathepsin L [K01365; EC 3.4.22.15]
- 128900892: cathepsin S-like [K01368; EC 3.4.22.27]
- CTSK (128900891): cathepsin K isoform X1 [K01371; EC 3.4.22.38]
- CTSD (128908530): cathepsin D [K01379; EC 3.4.23.5]
- MMP9 (128916780): matrix metalloproteinase-9 [K01403; EC 3.4.24.35]
- DNM3 (128913328): dynamin-3 isoform X1 [K01528; EC 3.6.5.5]
- DNM1 (128917408): dynamin-1 isoform X1 [K01528; EC 3.6.5.5]
- ATP6V1H (128905758): V-type proton ATPase subunit H isoform X1 [K02144]
- 128901191: LOW QUALITY PROTEIN: V-type proton ATPase catalytic subunit A-like [K02145; EC 7.1.2.2]
- ATP6V1A (128904579): V-type proton ATPase catalytic subunit A [K02145; EC 7.1.2.2]
- ATP6V0D2 (128904975): V-type proton ATPase subunit d 2 [K02146]
- ATP6V0D1 (128908366): V-type proton ATPase subunit d 1 [K02146]
- ATP6V1B1 (128910569): V-type proton ATPase subunit B, kidney isoform [K02147]
- ATP6V1B2 (128919583): V-type proton ATPase subunit B, brain isoform isoform X1 [K02147]
- ATP6V1C1 (128905261): V-type proton ATPase subunit C 1 [K02148]
- ATP6V1C2 (128907245): V-type proton ATPase subunit C 2 [K02148]
- ATP6V1D (128909117): V-type proton ATPase subunit D isoform X1 [K02149]
- ATP6V1E1 (128904837): V-type proton ATPase subunit E 1 [K02150]
- ATP6V1G3 (128913798): V-type proton ATPase subunit G 3 [K02152]
- ATP6V1G1 (128917411): V-type proton ATPase subunit G 1 [K02152]
- ATP6V0E2 (128910791): V-type proton ATPase subunit e 2 [K02153]
- ATP6V0E1 (128916147): V-type proton ATPase subunit e 1 [K02153]
- ATP6V0A4 (128904093): V-type proton ATPase 116 kDa subunit a 4 [K02154]
- TCIRG1 (128909619): V-type proton ATPase 116 kDa subunit a 3 [K02154]
- ATP6V0A2 (128917056): V-type proton ATPase 116 kDa subunit a 2 [K02154]
- ATP6V0A1 (128919135): V-type proton ATPase 116 kDa subunit a 1 isoform X1 [K02154]
- ATP6V0C (128913786): V-type proton ATPase 16 kDa proteolipid subunit c isoform X1 [K02155]
- PIK3R2 (128900619): phosphoinositide-3-kinase regulatory subunit alpha/beta/delta [K02649]
- PIK3R1 (128902186): phosphoinositide-3-kinase regulatory subunit alpha/beta/delta [K02649]
- PIK3R3 (128913752): phosphoinositide-3-kinase regulatory subunit alpha/beta/delta [K02649]
- ATP6AP1 (128910906): V-type proton ATPase subunit S1 [K03662]
- C3 (128901505): complement C3 [K03990]
- CR1 (128900460): complement component (3b/4b) receptor 1 [K04011]
- CD14 (128916365): monocyte differentiation antigen CD14 [K04391]
- RAC1 (128914401): ras-related C3 botulinum toxin substrate 1 [K04392]
- DCTN1 (128909738): dynactin 1 [K04648]
- COMP (128900493): cartilage oligomeric matrix protein [K04659]
- THBS3 (128900847): thrombospondin-3 [K04659]
- THBS4 (128902451): thrombospondin-4 isoform X1 [K04659]
- THBS2 (128907791): thrombospondin-2 isoform X1 [K04659]
- CFTR (128904165): cystic fibrosis transmembrane conductance regulator [K05031; EC 5.6.1.6]
- 128909808: toll-like receptor 1 [K05398]
- 128901640: antigen peptide transporter 1-like [K05653; EC 7.4.2.14]
- TAP2 (128901634): antigen peptide transporter 2 [K05654; EC 7.4.2.14]
- ACTB (128913829): actin, cytoplasmic 1 [K05692]
- 128915049: actin, cytoplasmic type 5 isoform X1 [K05692]
- ACTG1 (128917918): actin, cytoplasmic 2 isoform X1 [K05692]
- ITGB1 (128904760): integrin beta-1 isoform X1 [K05719]
- SYK (128902722): tyrosine-protein kinase SYK isoform X1 [K05855; EC 2.7.10.2]
- CD36 (128918495): platelet glycoprotein 4 [K06259]
- ITGB2 (128912847): integrin beta-2 [K06464]
- ITGA2 (128903131): integrin alpha-2 [K06481]
- ITGAV (128912673): integrin alpha-V [K06487]
- ITGB3 (128919408): integrin beta-3 [K06493]
- CD63 (128903182): CD63 antigen [K06497]
- LAMP1 (128904269): lysosome-associated membrane glycoprotein 1 isoform X1 [K06528]
- LAMP2 (128914682): lysosome-associated membrane glycoprotein 2 isoform X1 [K06528]
- MRC2 (128919383): C-type mannose receptor 2 [K06560]
- 128901433: C-type lectin domain family 4 member L/M [K06563]
- ITGB5 (128912875): integrin beta 5 [K06588]
- 128901664: class I histocompatibility antigen, F10 alpha chain-like [K06751]
- 128901669: class I histocompatibility antigen, F10 alpha chain-like [K06751]
- 128901670: class I histocompatibility antigen, F10 alpha chain-like [K06751]
- 128901683: class II histocompatibility antigen, B-L beta chain-like [K06752]
- 128901684: class II histocompatibility antigen, B-L beta chain-like [K06752]
- 128901685: HLA class II histocompatibility antigen, DR alpha chain-like [K06752]
- 128901686: HLA class II histocompatibility antigen, DR alpha chain-like [K06752]
- 128901687: class II histocompatibility antigen, M alpha chain isoform X1 [K06752]
- SEC61G (128906404): protein transport protein SEC61 subunit gamma and related proteins [K07342]
- 128900340: tubulin alpha-8 chain [K07374]
- 128901254: tubulin alpha-1B chain [K07374]
- 128901255: tubulin alpha-1C chain [K07374]
- 128903962: tubulin alpha chain-like [K07374]
- 128903964: tubulin alpha chain-like [K07374]
- 128903968: tubulin alpha chain-like [K07374]
- 128904868: tubulin alpha-3 chain [K07374]
- 128904873: tubulin alpha-3 chain-like isoform X1 [K07374]
- 128906582: tubulin alpha-4 chain-like isoform X1 [K07374]
- 128906584: LOW QUALITY PROTEIN: tubulin alpha-4 chain-like [K07374]
- 128910929: tubulin alpha-3 chain [K07374]
- 128912600: tubulin alpha-5 chain [K07374]
- 128912882: tubulin alpha-5 chain-like [K07374]
- 128905486: tubulin beta-1 chain [K07375]
- TUBB6 (128905524): tubulin beta-6 chain [K07375]
- 128905603: tubulin beta-2 chain [K07375]
- TUBB3 (128908665): tubulin beta-3 chain [K07375]
- TUBB1 (128916823): tubulin beta-1 chain isoform X1 [K07375]
- TUBB4B (128917571): tubulin beta-4B chain [K07375]
- RAC2 (128904055): Ras-related C3 botulinum toxin substrate 2 [K07860]
- RAB27A (128915108): Ras-related protein Rab-27A [K07885]
- 128902089: ras-related protein Rab-27B isoform X1 [K07886]
- 128902966: ras-related protein Rab-27B [K07886]
- RAB5A (128905317): ras-related protein Rab-5A isoform X1 [K07887]
- RAB5B (128903185): ras-related protein Rab-5B [K07888]
- RAB5C (128919115): ras-related protein Rab-5C [K07889]
- RAB7A (128915652): ras-related protein Rab-7a [K07897; EC 3.6.5.2]
- RAB7B (128900316): Ras-related protein Rab-7B [K07898]
- 128909550: cytochrome b-245, alpha polypeptide [K08009]
- NCF2 (128913587): neutrophil cytosolic factor 2 [K08010]
- NCF1 (128912456): neutrophil cytosolic factor 1 [K08011]
- NCF4 (128904240): neutrophil cytosolic factor 4 [K08012]
- CANX (128916112): calnexin [K08054]
- CALR (128901495): calreticulin [K08057]
- PIK3R4 (128904824): phosphoinositide 3-kinase regulatory subunit 4 [K08333; EC 2.7.11.1]
- BECN1 (128919191): beclin [K08334]
- ATG12 (128903063): ubiquitin-like protein ATG12 [K08336]
- ATG7 (128915540): ubiquitin-like modifier-activating enzyme ATG7 isoform X1 [K08337]
- ATG5 (128906546): autophagy-related protein 5 [K08339]
- GABARAPL1 (128903744): gamma-aminobutyric acid receptor-associated protein-like 1 [K08341]
- GABARAPL2 (128909539): gamma-aminobutyric acid receptor-associated protein-like 2 [K08341]
- ATG4B (128911440): cysteine protease ATG4B isoform X1 [K08342; EC 3.4.22.-]
- ATG4C (128914131): cysteine protease ATG4C isoform X1 [K08342; EC 3.4.22.-]
- ATG4A (128914741): cysteine protease ATG4A isoform X1 [K08342; EC 3.4.22.-]
- ATG3 (128904113): ubiquitin-like-conjugating enzyme ATG3 isoform X1 [K08343]
- STX7 (128907402): syntaxin-7 [K08488]
- STX18 (128910591): syntaxin 18 [K08492]
- SNAP23 (128908192): synaptosomal-associated protein 23 [K08508]
- VAMP7 (128914564): vesicle-associated membrane protein 7 [K08515]
- SEC22B (128914173): vesicle transport protein SEC22 [K08517]
- SEC61B (128905146): protein transport protein SEC61 subunit beta [K09481]
- COLEC12 (128904858): collectin sub-family member 12 [K10062]
- 128907415: C-type lectin domain family 7 member A [K10074]
- M6PR (128902257): cation-dependent mannose-6-phosphate receptor isoform X1 [K10089]
- 128917502: ficolin [K10104]
- 128901008: LOW QUALITY PROTEIN: toll-like receptor 2 [K10159]
- 128910481: toll-like receptor 2 type-1 [K10159]
- TLR2 (128910566): toll-like receptor 2 [K10159]
- TLR4 (128917628): toll-like receptor 4 [K10160]
- 128909807: toll-like receptor 6 [K10169]
- DYNC1H1 (128908270): cytoplasmic dynein 1 heavy chain 1 [K10413]
- DYNC2H1 (128906187): dynein cytoplasmic 2 heavy chain [K10414]
- DYNC1I1 (128905989): dynein cytoplasmic 1 intermediate chain [K10415]
- DYNC1I2 (128912305): dynein cytoplasmic 1 intermediate chain [K10415]
- DYNC1LI1 (128905781): dynein cytoplasmic 1 light intermediate chain [K10416]
- DYNC1LI2 (128908688): dynein cytoplasmic 1 light intermediate chain [K10416]
- DYNC2LI1 (128906862): dynein cytoplasmic 2 light intermediate chain [K10417]
- DYNLL2 (128912718): dynein light chain 2, cytoplasmic isoform X1 [K10418]
- 128917142: uncharacterized protein LOC128917142 [K10418]
- DYNLRB2 (128908662): dynein light chain roadblock-type [K10419]
- DYNLRB1 (128916847): dynein light chain roadblock-type [K10419]
- DYNLT3 (128902836): dynein light chain Tctex-type 1/3 [K10420]
- DYNLT1 (128907169): dynein light chain Tctex-type 1/3 [K10420]
- DCTN2 (128901340): dynactin 2 [K10424]
- DCTN3 (128902851): dynactin 3 [K10425]
- DCTN4 (128915982): dynactin 4 [K10426]
- DCTN5 (128913792): dynactin 5 [K10427]
- DCTN6 (128910523): dynactin 6 [K10428]
- MAP1LC3C (128907320): microtubule-associated protein 1 light chain [K10435]
- MAP1LC3B (128908178): microtubule-associated protein 1 light chain [K10435]
- MAP1LC3A (128916638): microtubule-associated protein 1 light chain [K10435]
- EPX (128912540): eosinophil peroxidase [K10789; EC 1.11.2.2]
- SEC61A2 (128904377): protein transport protein SEC61 subunit alpha [K10956]
- SEC61A1 (128915691): protein transport protein SEC61 subunit alpha [K10956]
- ANPEP (128915119): aminopeptidase N [K11140; EC 3.4.11.2]
- HGS (128917879): hepatocyte growth factor-regulated tyrosine kinase substrate [K12182]
- EEA1 (128911205): early endosome antigen 1 [K12478]
- NOS1 (128917230): nitric oxide synthase, brain isoform X1 [K13240; EC 1.14.13.39]
- 128911770: vesicle-associated membrane protein 2 [K13504]
- VAMP3 (128918518): vesicle-associated membrane protein 3 [K13505]
- STX12 (128918852): syntaxin-12 isoform X1 [K13813]
- RILP (128912452): Rab-interacting lysosomal protein [K13883]
- MARCO (128913118): macrophage receptor with collagenous structure [K13884]
- SCARB1 (128917169): scavenger receptor class B member 1 [K13885]
- 128910510: albumin-like [K16141]
- ACTR1A (128911023): alpha-centractin [K16575]
- ACTR10 (128908393): actin-related protein 10 [K16576]
- THBS1 (128909334): thrombospondin 1 [K16857]
- ATG16L1 (128911233): autophagy-related protein 16-1 [K17890]
- RUBCN (128911087): run domain Beclin-1 interacting and cysteine-rich containing protein [K19330]
- RABGEF1 (128912342): Rab5 GDP/GTP exchange factor [K20131]
- OSBPL1A (128904838): oxysterol-binding protein-related protein 1/2 [K20174]
- OSBPL2 (128916491): oxysterol-binding protein-related protein 1/2 [K20174]
- VPS11 (128918599): vacuolar protein sorting-associated protein 11 [K20179]
- VPS16 (128910417): vacuolar protein sorting-associated protein 16 [K20180]
- VPS18 (128908368): vacuolar protein sorting-associated protein 18 [K20181]
- VPS33A (128917038): vacuolar protein sorting-associated protein 33A [K20182]
- VPS39 (128908483): Vam6/Vps39-like protein vacuolar protein sorting-associated protein 39 [K20183]
- VPS41 (128904911): vacuolar protein sorting-associated protein 41 [K20184]
- MON1A (128915777): vacuolar fusion protein MON1 [K20195]
- UVRAG (128912078): UV radiation resistance-associated gene protein [K21249]
- CYBB (128904066): NADPH oxidase 2 [K21421; EC 1.-.-.-]
- HVCN1 (128917053): voltage-gated hydrogen channel 1 [K22644]
- DNM2 (128901487): dynamin-2 isoform X1 [K23484; EC 3.6.5.5]
- 128916617: LOW QUALITY PROTEIN: bactericidal permeability-increasing protein-like [K25374]
- 128916056: T-cell immunoglobulin and mucin domain-containing protein 4 [K26936]
- CCZ1 (128914106): vacuolar fusion protein CCZ1, animal type [K27045]
- GAPVD1 (128917394): GTPase-activating protein and VPS9 domain-containing protein 1 [K27566]

Name of this pathway: Phagosome - Rissa tridactyla (black-legged kittiwake)
KEGG pathway rtd04145
Class: Cellular Processes > Transport and catabolism
